EMBL GEMs Chryseobacterium soldanellicola DSM 17072: Pyruvate metabolism
Organism: Chryseobacterium soldanellicola DSM 17072
5 reactions and 3 genes.
The model file names no subsystems; reactions are grouped by the subsystem or pathway that their identifiers have in BiGG, VMH, KEGG or MetaCyc, so a group may be only a fragment of its pathway.

reaction | equation | compartment | EC | gene rule | PMID
Acetyl-CoA synthetase | Acetate + ATP + CoA -> Acetyl-CoA + AMP + Diphosphate | cytosol | 6.2.1.1 | WP_089752610.1 | -
Alcohol dehydrogenase  reverse rxn  acetaldehyde   ethanol | Acetaldehyde + H+ + NADH -> Ethanol + NAD+ | cytosol | 1.1.1.71 | WP_089756741.1 | -
Aldose reductase (acetol) | Acetol + H+ + NADPH -> (S)-Propane-1,2-diol + NADP+ | cytosol | - | - | -
(S)-Malate:(acceptor) oxidoreductase | FAD + L-Malate -> FADH2 + Oxaloacetate | cytosol | 1.1.5.4 | WP_089753824.1 | -
Lactate racemase | L-Lactate <-> D-Lactate | cytosol | 5.1.2.1 | - | -

Genes: WP_089752610.1, WP_089756741.1, WP_089753824.1